phytosterol biosynthesis (plants)

Organism: Theobroma cacao
Source: CocoaCyc enzyme list, placed on PMN pathways by enzyme name (computationally predicted pathway/genome database)

Reactions in order:
[epoxysqualene biosynthesis]
1. 2 (2E,6E)-farnesyl diphosphate + NAD(P)H + H+ <=> squalene + 2 diphosphate + NAD(P)+ (EC 2.5.1.21; RXN-13162)
   enzyme: squalene synthase, encoded by Thecc.02G077000, Thecc.02G076900
2. squalene + dioxygen + a reduced [NADPH-hemoprotein reductase] => (3S)-2,3-epoxy-2,3-dihydrosqualene + H2O + an oxidized [NADPH-hemoprotein reductase] (EC 1.14.14.17; SQUALENE-MONOOXYGENASE-RXN)
   enzyme: squalene,NADPH:oxygen oxidoreductase (2,3-epoxidizing), encoded by Thecc.02G034400, Thecc.01G129700, Thecc.08G083200, Thecc.02G034100, Thecc.01G077200, Thecc.01G128400, Thecc.02G034300, Thecc.02G034200, Thecc.01G129100
3. (3S)-2,3-epoxy-2,3-dihydrosqualene => cycloartenol (EC 5.4.99.8; CYCLOARTENOL-SYNTHASE-RXN)
   enzyme: cycloartenol synthase, encoded by Thecc.06G053400, Thecc.08G171900, Thecc.09G200400, Thecc.08G175300, Thecc.08G175400
4. S-adenosyl-L-methionine + cycloartenol => H+ + S-adenosyl-L-homocysteine + 24-methylenecycloartanol (EC 2.1.1.41; RXN-4021)
   no enzyme is linked to this step in the database
5. 24-methylenecycloartanol + NADH + dioxygen + H+ => 4α-hydroxymethyl,4β,14α-dimethyl-9β,19-cyclo-5α-ergost-24(24^1)-en-3β-ol + NAD+ + H2O (EC 1.14.13; RXN-11926)
   no enzyme is linked to this step in the database
6. 4α-hydroxymethyl,4β,14α-dimethyl-9β,19-cyclo-5α-ergost-24(24^1)-en-3β-ol + NADH + dioxygen + H+ => 4α-formyl,4β,14α-dimethyl-9β,19-cyclo-5α-ergost-24(24^1)-en-3β-ol + NAD+ + 2 H2O (EC 1.14.13; RXN-11925)
   no enzyme is linked to this step in the database
7. 4α-formyl,4β,14α-dimethyl-9β,19-cyclo-5α-ergost-24(24^1)-en-3β-ol + NADH + dioxygen => 4α-carboxy-4β,14α-dimethyl-9β,19-cyclo-5α-ergost-24(24^1)-en-3β-ol + NAD+ + H2O (EC 1.14.13; RXN-11927)
   no enzyme is linked to this step in the database
8. 4α-carboxy-4β,14α-dimethyl-9β,19-cyclo-5α-ergost-24(24^1)-en-3β-ol + NAD+ => cycloeucalenone + NADH + CO2 (EC 1.1.1.eh; RXN-11928)
   no enzyme is linked to this step in the database
9. cycloeucalenone + NADPH + H+ => cycloeucalenol + NADP+ (EC 1.1.1.270; RXN-11929)
   no enzyme is linked to this step in the database
10. cycloeucalenol => obtusifoliol (EC 5.5.1.9; CYCLOEUCALENOL-CYCLOISOMERASE-RXN)
   enzyme: cycloeucalenol isomerase, encoded by Thecc.03G126700
11. obtusifoliol + 3 dioxygen + 3 reduced [NADPH-hemoprotein reductase] => 4α-methyl-5α-ergosta-8,14,24(28)-trien-3β-ol + formate + 4 H2O + 3 oxidized [NADPH-hemoprotein reductase] + H+ (EC 1.14.14.154; 1.14.13.70-RXN)
   no enzyme is linked to this step in the database
12. 4α-methyl-5α-ergosta-8,14,24(28)-trien-3β-ol + NADPH + H+ => 4α-methyl-5α-ergosta-8,24-dien-3β-ol + NADP+ (EC 1.3.1.70; RXN-4144)
   no enzyme is linked to this step in the database
13. 4α-methyl-5α-ergosta-8,24-dien-3β-ol => 24-methylenelophenol (EC 5.3.3.5; RXN-4161)
   no enzyme is linked to this step in the database
14. S-adenosyl-L-methionine + 24-methylenelophenol => H+ + 24-ethylidenelophenol + S-adenosyl-L-homocysteine (EC 2.1.1.143; 2.1.1.143-RXN)
   enzyme: sterol 24C methyltransferase, encoded by Thecc.08G052000
15. 24-ethylidenelophenol + NADH + dioxygen + H+ => 4α-hydroxymethyl-stigmasta-7,24(24^1)-dien-3β-ol + NAD+ + H2O (EC 1.14.13; RXN-11935)
   no enzyme is linked to this step in the database
16. 4α-hydroxymethyl-stigmasta-7,24(24^1)-dien-3β-ol + NADH + dioxygen + H+ => 4α-formyl-stigmasta-7,24(24^1)-dien-3β-ol + NAD+ + 2 H2O (EC 1.14.13; RXN-11936)
   no enzyme is linked to this step in the database
17. 4α-formyl-stigmasta-7,24(24^1)-dien-3β-ol + NADH + dioxygen => 4α-carboxy-stigmasta-7,24(24^1)-dien-3β-ol + NAD+ + H2O (EC 1.14.13; RXN-11937)
   no enzyme is linked to this step in the database
18. 4α-carboxy-stigmasta-7,24(24^1)-dien-3β-ol + NAD+ => avenastenone + NADH + CO2 (EC 1.1.1.eh; RXN-11938)
   no enzyme is linked to this step in the database
19. avenastenone + NADPH + H+ => avenasterol + NADP+ (EC 1.1.1.270; RXN-11939)
   no enzyme is linked to this step in the database
20. avenasterol + 2 ferrocytochrome b5 + dioxygen + 2 H+ => 5-dehydroavenasterol + 2 ferricytochrome b5 + 2 H2O (EC 1.14.19.20; RXN-4209)
   no enzyme is linked to this step in the database
21. 5-dehydroavenasterol + NADPH + H+ => isofucosterol + NADP+ (EC 1.3.1.21; RXN-4210)
   no enzyme is linked to this step in the database
22. isofucosterol => Δ24-25-sitosterol (RXN-4221)
   no enzyme is linked to this step in the database
23. Δ24-25-sitosterol + H+ + NADPH => sitosterol + NADP+ (RXN-4224)
   no enzyme is linked to this step in the database
24. sitosterol + a reduced [NADPH-hemoprotein reductase] + dioxygen => stigmasterol + an oxidized [NADPH-hemoprotein reductase] + 2 H2O (EC 1.14.19.41; RXN-4243)
   enzyme: C-22 sterol desaturase, encoded by Thecc.06G152000
25. 24-methylenelophenol + dioxygen + NADH + H+ => 4α-hydroxymethyl-ergosta-7,24(24^1)-dien-3β-ol + NAD+ + H2O (EC 1.14.13; RXN-11930)
   no enzyme is linked to this step in the database
   follows step 13
26. 4α-hydroxymethyl-ergosta-7,24(24^1)-dien-3β-ol + dioxygen + NADH + H+ => 4α-formyl-ergosta-7,24(24^1)-dien-3β-ol + NAD+ + 2 H2O (EC 1.14.13; RXN-11931)
   no enzyme is linked to this step in the database
27. 4α-formyl-ergosta-7,24(24^1)-dien-3β-ol + dioxygen + NADH => 4α-carboxy-ergosta-7,24(24^1)-dien-3β-ol + NAD+ + H2O (EC 1.14.13; RXN-11932)
   no enzyme is linked to this step in the database
28. 4α-carboxy-ergosta-7,24(24^1)-dien-3β-ol + NAD+ => episterone + NADH + CO2 (EC 1.1.1.eh; RXN-11933)
   no enzyme is linked to this step in the database
29. episterone + NADPH + H+ => episterol + NADP+ (EC 1.1.1; RXN-11934)
   no enzyme is linked to this step in the database
30. episterol + dioxygen + 2 ferrocytochrome b5 + 2 H+ => ergosta-5,7,24(28)-trien-3β-ol + 2 H2O + 2 ferricytochrome b5 (EC 1.14.19.20; RXN3O-218)
   enzyme: epi-sterol-desaturase, encoded by Thecc.04G131200
31. ergosta-5,7,24(28)-trien-3β-ol + NADPH + H+ => 24-methylenecholesterol + NADP+ (EC 1.3.1.21; RXN-707)
   no enzyme is linked to this step in the database
32. 24-methylenecholesterol => 24-methyldesmosterol (RXN-4222)
   no enzyme is linked to this step in the database
33. 24-methyldesmosterol + a reduced two electron carrier => 24-epi-campesterol + an oxidized electron carrier (EC 1.3; RXN-8353)
   no enzyme is linked to this step in the database
34. 24-epi-campesterol + NADPH + H+ + dioxygen => brassicasterol + NADP+ + 2 H2O (EC 1.14.19.41; RXN-8352)
   no enzyme is linked to this step in the database
35. H+ + 24-methyldesmosterol + NADPH => campesterol + NADP+ (EC 1.3; RXN-708)
   no enzyme is linked to this step in the database
   follows step 32
36. campesterol + NADP+ => H+ + crinosterol + NADPH (EC 1.3.1; RXN-4242)
   no enzyme is linked to this step in the database

Genes (20): Thecc.02G077000, Thecc.02G076900, Thecc.02G034400, Thecc.01G129700, Thecc.08G083200, Thecc.02G034100, Thecc.01G077200, Thecc.01G128400, Thecc.02G034300, Thecc.02G034200, Thecc.01G129100, Thecc.06G053400, Thecc.08G171900, Thecc.09G200400, Thecc.08G175300, Thecc.08G175400, Thecc.03G126700, Thecc.08G052000, Thecc.06G152000, Thecc.04G131200

Identifier: PWY-2541
Pathway class: Triterpenoid Biosynthesis; Sterol Biosynthesis
Sub-pathways: epoxysqualene biosynthesis
Linked pathways: (2E,6E)-farnesyl diphosphate -> trans, trans-farnesyl diphosphate biosynthesis; campesterol -> brassinosteroid biosynthesis II -> brassinosteroid biosynthesis I
Evidence in the reference record: experimental
References: PMID 15377227, 9927639, 15078327, 10356290, 12215500, 11319028, 12100483

Summary (from the reference record of this pathway):
General Background Sterols are isoprenoid-derived molecules that have essential functions in eukaryotes in general, and in higher plants in particular. In vertebrates cholesterol is by far the major sterol, whereas a mixture of various sterols is present in higher plants: sitosterol (usually predominant), stigmasterol, campesterol, isofucosterol, brassicasterol and cholesterol. Sterols are present in three forms: free sterols (the major form with a free 3β-hydroxyl), steryl esters and steryl glucosides. Free sterols are integral components of the membrane lipid bilayer and thus interact with some molecular species of phosphoglycero(sphingo) lipids. The extent of this interaction plays a functional role in the regulation of membrane fluidity and permeability. Sterols have also been shown to play important roles in embryonic development of vertebrates and the formation of membrane microdomains (rafts), which may constitute signaling centers for multiple pathways [PMID 11278759]. Finally, sterols are precursors of compounds with a high physiological activity such as brassinosteroids, an important class of plant hormones involved in growth and development [PMID 8602526], ecdysteroids in invertebrates [PMID 7791536] and plants, and antheridiol and oogoniols, sexual pheromones of aquatic fungi belonging to the saprolegniale class [PMID 1913877]. In plants: The sterol biosynthesis pathway is essentially linear until reaching 24-methylene lophenol, with a bifurcation downstream of this compound that results in two main pathways leading to 24-methyl- and 24-ethyl-sterols. The simplicity of this pathway is essentially due to i) the relatively high substrate specificity of most enzymes from the postsqualene segment of the biosynthetic chain and ii) to the channeling of substrates/products through microdomains of the endoplasmic reticulum [PMID 15377227]. A number of minor sterols have been detected suggesting that in addition to the main sterol biosynthesis pathway depicted here a number of side pathways exist. Those compounds remain largely undetected until sterol biosynthesis inhibitors are used or genes encoding various enzymes of the biosynthesis pathways are mutated. Our knowledge of the sterol biosynthesis pathway in plants results largely from the study of Arabidopsis thaliana mutants and through detecting the accumulated intermediates and/or functional complementation of the mutant phenotypes with wild type genes. Key Notes on the Enzymes: i) Of the many enzymes involved in the sterol biosynthesis pathway, very few have been purified to homogeneity. Nonetheless many genes encoding those proteins have been cloned in Arabidopsis and have been expressed in heterologous systems where the substrate specificity of the corresponding enzymes has been assessed (see individual comments on particular enzymes). ii) One of the major rate-limiting steps of this pathway is the C-24 methylation of cycloartenol catalyzed by sterol methyltransferases 1 (SMT1). iii) The obtusifoliol 14α-demethylase OBT14DM (CYP51) from Zea mays (corn) has been described as a major potential herbicide target.
